# Amino acid metabolism > degradation > aromatic amino acid > aromatic-amino-acid aminotransferase

Organism: Selaginella moellendorffii
Source: MapMan bin assignment (PLAZA 5.0)

Genes assigned to this bin (1):
- SMO196G0040

Identifier: 4.2.8.1
Parent bin: Amino acid metabolism > degradation > aromatic amino acid
